Cell division > cell cycle organisation > chromosome segregation > microtubule destabilizing motor protein (Kinesin-13)
Glycine max, MapMan bin assignment (MapMan store resource 533)

Identifier: 13.2.3.4
Parent bin: Cell division > cell cycle organisation > chromosome segregation

Genes assigned to this bin (10):
- LOC100775562 (kinesin-like protein KIN-13B)
- LOC100800014 (kinesin-like protein KIN-13A)
- LOC100778915 (kinesin-like protein KIN-13A)
- LOC100798612 (kinesin-like protein KIN-13A)
- LOC100810966 (kinesin-like protein KIN-13B)
- LOC100783382 (kinesin-like protein KIN-13B)
- LOC100813698 (kinesin-like protein KIN-13B)
- LOC100799100 (kinesin-like protein KIN-13B)
- LOC100802651 (kinesin-like protein KIN-13B)
- LOC100819897 (kinesin-like protein KIN-13A)
